Multi-process regulation > phosphatidylinositol and inositol phosphate system
Fragaria vesca, MapMan bin assignment (PLAZA 5.0)

Identifier: 27.5
Parent bin: Multi-process regulation
Child terms with annotated genes: Multi-process regulation > phosphatidylinositol and inositol phosphate system > biosynthesis (33); Multi-process regulation > phosphatidylinositol and inositol phosphate system > degradation (30)

Multi-process regulation > phosphatidylinositol and inositol phosphate system > biosynthesis (33):
FvH4_1g00201, FvH4_1g09530, FvH4_1g21450, FvH4_1g24240, FvH4_1g29290, FvH4_2g03090, FvH4_2g08470, FvH4_2g12440, FvH4_2g13710, FvH4_2g14000, FvH4_2g26240, FvH4_2g39440, FvH4_4g29190, FvH4_4g32320, FvH4_4g33570, FvH4_4g34140, FvH4_5g04790, FvH4_5g09980, FvH4_5g13340, FvH4_5g22490, FvH4_5g29440, FvH4_5g33450, FvH4_6g06570, FvH4_6g16890, FvH4_6g25450,
FvH4_6g35770, FvH4_6g46200, FvH4_6g49380, FvH4_7g03200, FvH4_7g15740, FvH4_7g16460, FvH4_7g31640, FvH4_7g34131

Multi-process regulation > phosphatidylinositol and inositol phosphate system > degradation (30):
- FvH4_1g10490
- FvH4_3g38660
- FvH4_7g04890
- FvH4_6g35480
- FvH4_1g00530
- FvH4_2g40410
- FvH4_6g47530
- FvH4_5g32060
- FvH4_5g18650
- FvH4_3g38700
- FvH4_3g38680
- FvH4_6g14390
- FvH4_4g26100
- FvH4_1g09400
- FvH4_1g21290
- FvH4_5g21310
- FvH4_2g05490
- FvH4_1g24470
- FvH4_2g23170
- FvH4_1g16580
- FvH4_6g49730
- FvH4_3g00781
- FvH4_7g24470
- FvH4_3g12170
- FvH4_7g06400
- FvH4_4g00710
- FvH4_6g11250
- FvH4_2g12960
- FvH4_6g00030
- FvH4_7g24471
